DTTP biosynthesis in Borrelia recurrentis A1

Class: Pyrimidine metabolism. Proteins placed by automatic annotation (unreviewed entries).

Member: thymidylate synthase (FAD) (EC 2.1.1.148). Genes: thyX (BRE_1048, B5RRW9), thy1 (BRE_3005, B5RS72)
  dUMP + (6R)-5,10-methylene-5,6,7,8-tetrahydrofolate + NADPH + H(+) = dTMP + (6S)-5,6,7,8-tetrahydrofolate + NADP(+) [RHEA:29043]
